Glutamine biosynthesis in Brooklawnia sp. SH051

Genome GCF_030297015.1 (Actinomycetota); 6 of 6 orthologous groups present.

- GdhA, Glutamate dehydrogenase (COG0334; EC 1.4.1.2;EC 1.4.1.4): QUE25_RS07515 (WP_286263628.1, 446 aa)
  L-glutamate + NAD(+) + H2O = 2-oxoglutarate + NH4(+) + NADH + H(+); L-glutamate + NADP(+) + H2O = 2-oxoglutarate + NH4(+) + NADPH + H(+)
- GlnA, Glutamine synthetase (COG0174; EC 6.3.1.2): QUE25_RS03010 (WP_286267438.1, 473 aa), QUE25_RS03090 (WP_286267468.1, 444 aa)
  L-glutamate + NH4(+) + ATP = L-glutamine + ADP + phosphate + H(+)
- GltB1, Glutamate synthase domain 1 (COG0067; EC 1.4.1.13): QUE25_RS14235 (WP_286266145.1, 1507 aa)
  2 L-glutamate + NADP(+) = L-glutamine + 2-oxoglutarate + NADPH + H(+)
- GltB2, Glutamate synthase domain 2 (COG0069; EC 1.4.1.13): QUE25_RS14235 (WP_286266145.1, 1507 aa)
  2 L-glutamate + NADP(+) = L-glutamine + 2-oxoglutarate + NADPH + H(+)
- GltB3, Glutamate synthase domain 3 (COG0070; EC 1.4.1.13): QUE25_RS14235 (WP_286266145.1, 1507 aa)
  2 L-glutamate + NADP(+) = L-glutamine + 2-oxoglutarate + NADPH + H(+)
- GltD, NADPH-dependent glutamate synthase small chain (COG0493; EC 1.4.1.13): QUE25_RS00745 (WP_286266626.1, 942 aa), QUE25_RS05965 (WP_286268231.1, 544 aa), QUE25_RS14240 (WP_286266146.1, 487 aa)
  2 L-glutamate + NADP(+) = L-glutamine + 2-oxoglutarate + NADPH + H(+)
